MapMan bin: Cell wall organisation > sporopollenin > exine wall formation > primexine deposition factor (NPU)
Species: Gossypium hirsutum
Database: MapMan bin assignment (PLAZA 5.0)
Identifier: 21.8.3.3
Parent bin: Cell wall organisation > sporopollenin > exine wall formation

Genes assigned to this bin (2):
- Gohir.D10G116900
- Gohir.A10G149900
